Organism: Manihot esculenta
Source: MapMan bin assignment (MapMan store resource 540)

Subgroup 1 (26):
- LOC110612438 (GATA transcription factor 12)
- LOC110626985 (GATA transcription factor 9)
- LOC110603472 (GATA transcription factor 12)
- LOC110611028 (putative GATA transcription factor 22)
- LOC110622414 (GATA transcription factor 15)
- LOC110626916 (GATA transcription factor 11)
- LOC110627559 (GATA transcription factor 18)
- LOC110619771 (GATA transcription factor 8)
- LOC110613946 (GATA transcription factor 9)
- LOC110610666 (GATA transcription factor 15)
- LOC110602133 (GATA transcription factor 1)
- manes.02g094300
- LOC110625083 (GATA transcription factor 8)
- LOC110622593 (GATA transcription factor 5)
- LOC110603163 (putative GATA transcription factor 22)
- LOC110601984 (uncharacterized LOC110601984)
- LOC110607359 (GATA transcription factor 5)
- LOC110601041 (GATA transcription factor 15)
- LOC110621019 (GATA transcription factor 5)
- LOC110611478 (GATA transcription factor 1)
- LOC110614052 (GATA transcription factor 5)
- manes.08g113300
- LOC110614856 (GATA transcription factor 4)
- LOC110627103 (GATA transcription factor 16)
- LOC110610821 (putative GATA transcription factor 22)
- LOC110603465 (putative GATA transcription factor 22)

Subgroup 2 (7):
LOC110606735, LOC110607013, LOC110615272, LOC110615597, LOC110619452, LOC110619573, LOC110625382

Subgroup 3 (2):
- LOC110609260 (GATA transcription factor 26)
- LOC110629577 (GATA transcription factor 26)

MapMan bin: RNA biosynthesis > transcriptional regulation > C2C2 transcription factor superfamily > GATA trancription factor families
Identifier: 15.5.1.3
Parent bin: RNA biosynthesis > transcriptional regulation > C2C2 transcription factor superfamily
Child terms with annotated genes: RNA biosynthesis > transcriptional regulation > C2C2 transcription factor superfamily > GATA trancription factor families > transcription factor (A/B-GATA) (26); RNA biosynthesis > transcriptional regulation > C2C2 transcription factor superfamily > GATA trancription factor families > transcription factor (C-GATA) (7); RNA biosynthesis > transcriptional regulation > C2C2 transcription factor superfamily > GATA trancription factor families > transcription factor (D-GATA) (2)
